pyrimidine nucleobases salvage I

Organism: Zea mays HP301
Source: MaizeGDB_E2P2_HP301 E2P2 pathway table (computationally predicted pathway/genome database)

Steps:
1. 5-phospho-α-D-ribose 1-diphosphate + uracil => diphosphate + UMP (EC 2.4.2.9; URACIL-PRIBOSYLTRANS-RXN)
   enzyme: uracil phosphoribosyltransferase, encoded by Zm00027ab036980, Zm00027ab103000, Zm00027ab213920, Zm00027ab233320, Zm00027ab294720, Zm00027ab363720, Zm00027ab418200

Genes (7): Zm00027ab036980, Zm00027ab103000, Zm00027ab213920, Zm00027ab233320, Zm00027ab294720, Zm00027ab363720, Zm00027ab418200

Identifier: PWY-7183
Synonyms: uracil salvage
Pathway class: Pyrimidine Nucleotide Salvage
Linked pathways: UMP -> UTP and CTP de novo biosynthesis
Evidence in the reference record: experimental

Summary (from the reference record of this pathway):
General Background The essential ribonucleoside triphosphates (UTP and CTP) can be synthesized either de novo (see superpathway of pyrimidine ribonucleotides de novo biosynthesis) or by utilizing free pyrimidine bases (uracil and cytosine) or their nucleosides (uridine and cytidine) by importing them from the environment. Both free bases and nucleosides can be imported into the cell by specialized transporters [PMID 8982282, 22616996, 22857534]. On the other hand, nucleotides (which are phosphorylated) can not be imported due to their negative charge, and thus can not be salvaged from the environment. Salvage is very important for many types of organisms and cells. Studies with the plant Arabidopsis thaliana showed that uracil salvage is necessary for early development [PMID 19563437] and that uridine salvage plays a crucial role in photoassimilate allocation and partioning [PMID 21828290]. The inability to salvage uracil caused a light-dependent dramatic pale-green to albino phenotype, dwarfism and the inability to produce viable progeny in loss-of-function mutants [PMID 19563437]. In mammals it is generally accepted that only the liver and kidney maintain de novo pyrimidine and purine synthesis, and supply other tissues and organs, including the brain, with pyrimidine nucleosides (mainly uridine) and purine nucleosides and bases for nucleotide synthesis [PMID 11782482, 15772079, 16769123]. Any of the pyrimidine bases and pyrimidine nucleosides can in theory serve as a total source of pyrimidine for ribonucleoside triphosphates biosynthesis (and subsequently for deoxyribonucleoside triphosphates synthesis). It is well documented that yeast prefer to salvage nucleobases, while animals prefer the salvage of nucleosides. About This Pathway The key enzyme in the salvage of the pyrimidine nucleobase uracil is uracil phosphoribosyltransferase (UPRT) (EC 2.4.2.9), which transfers a phosphoribosyl group from 5-phospho-α-D-ribose 1-diphosphate (PRPP) to uracil, generating UMP in a single step. The enzyme is found in archaea, bacteria, lower eukaryotes and plants [PMID 16660311, 216696, 2189783, 8856065, 11773618, 14658380]. This pathway was shown to be the major route for uracil salvage in potato tubers [PMID 12244448]. Mammals lack the enzyme, and thereby are unable to perform the one-step salvage of uracil [PMID 15685165] and are limited to recycling pyrimidine nucleosides via uridine kinases (see pyrimidine ribonucleosides salvage I). Some archaea, bacteria and lower eukaryotes that possess the enzyme cytosine deaminase (EC 3.5.4.1) are also able to salvage exogenously supplied cytosine by converting it to uracil (see pyrimidine nucleobases salvage II).
